Organism: Xanthomonas hyacinthi. Proteins placed by automatic annotation (unreviewed entries).

Sub-pathway: ppGpp from GDP
Step 1 of 1: guanosine-3',5'-bis(diphosphate) 3'-diphosphatase (EC 3.1.7.2). Genes: XhyaCFBP1156_04955 (A0A2S7EZY3)
  guanosine 3',5'-bis(diphosphate) + H2O = GDP + diphosphate + H(+) [RHEA:14253]

Pathway: ppGpp biosynthesis (purine metabolism) in Xanthomonas hyacinthi.
